Metabolic network seed_Seed198094_1 of Bacillus anthracis: one group of reactions.

- monosaccharide-transporting ATPase (rxn05549): ATP [cytoplasm] + 2-deoxy-D-ribose [extracellular region] + H2O [cytoplasm] => ADP [cytoplasm] + 2-deoxy-D-ribose [cytoplasm] + H(+) [cytoplasm] + phosphate [cytoplasm]. Genes: peg.622 and peg.623 and peg.624 and peg.625
- D-fructose transport via PEP:Pyr PTS (rxn05560): D-fructose [extracellular region] + phosphoenolpyruvate [cytoplasm] <=> beta-D-fructose 1-phosphate [cytoplasm] + pyruvate [cytoplasm]. Genes: peg.3525 and peg.3929 and peg.3930
- D-glucosamine transport via PEP:Pyr PTS (rxn05569): alpha-D-glucosamine 6-phosphate [cytoplasm] + pyruvate [cytoplasm] <=> beta-D-glucosamine [extracellular region] + H(+) [cytoplasm] + phosphoenolpyruvate [cytoplasm]. Genes: peg.3929 and peg.3930
- D-glucose transport via PEP:Pyr PTS (rxn05226): D-glucose 6-phosphate [cytoplasm] + pyruvate [cytoplasm] <=> D-glucose [extracellular region] + phosphoenolpyruvate [cytoplasm]. Genes: peg.3931 or (peg.344 and peg.3929 and peg.3930) or (peg.3929 and peg.3930 and peg.5148)
- TRANS-RXNBWI-115572.ce.maizeexp.INOSINE_INOSINE (rxn05316): H(+) (translocated) [extracellular region] + inosine [extracellular region] <=> H(+) (translocated) [cytoplasm] + inosine [cytoplasm]. Genes: peg.2752 or peg.1732
- maltohexaose transport via ABC system (rxn10174): alpha-maltohexaose [extracellular region] + ATP [cytoplasm] + H2O [cytoplasm] => ADP [cytoplasm] + alpha-maltohexaose [cytoplasm] + H(+) [cytoplasm] + phosphate [cytoplasm]. Genes: peg.3895 or (peg.3890 and peg.3891 and peg.3892)
- ATP phosphohydrolase (disaccharide-importing) (rxn05608): alpha-maltotriose [extracellular region] + ATP [cytoplasm] + H2O [cytoplasm] => ADP [cytoplasm] + alpha-maltotriose [cytoplasm] + H(+) [cytoplasm] + phosphate [cytoplasm]. Genes: peg.3890 and peg.3891 and peg.3892 and peg.3895
- maltose transport via PEP:Pyr PTS (rxn05607): alpha-maltose 6'-phosphate [cytoplasm] + pyruvate [cytoplasm] <=> D-maltose [extracellular region] + phosphoenolpyruvate [cytoplasm]. Genes: peg.344 and peg.3929 and peg.3930
- D-mannose transport in via proton symport (rxn05611): H(+) (translocated) [extracellular region] + D-mannose [extracellular region] <=> H(+) (translocated) [cytoplasm] + D-mannose [cytoplasm]. Genes: peg.3001
- trehalose transport via PEP:Pyr PTS (rxn02005): alpha,alpha-trehalose [extracellular region] + phosphoenolpyruvate [cytoplasm] <=> alpha,alpha-trehalose 6-phosphate [cytoplasm] + pyruvate [cytoplasm]. Genes: peg.3929 and peg.3930 and peg.590
- Uridine permease (rxn05199): H(+) (translocated) [extracellular region] + uridine [extracellular region] <=> H(+) (translocated) [cytoplasm] + uridine [cytoplasm]. Genes: peg.2752 or peg.1732
- N-Acetyl-D-glucosamine transport via PEP:Pyr PTS (rxn05485): N-acetyl-D-glucosamine [extracellular region] + phosphoenolpyruvate [cytoplasm] <=> N-acetyl-beta-D-glucosamine 6-phosphate [cytoplasm] + pyruvate [cytoplasm]. Genes: peg.3929 and peg.3930 and peg.466
- N-acetyl-D-mannosamine transport via PTS (rxn10183): N-acetyl-D-mannosamine [extracellular region] + 2 H(+) [cytoplasm] + phosphoenolpyruvate [cytoplasm] <=> N-acetyl-D-mannosamine 6-phosphate [cytoplasm] + pyruvate [cytoplasm]. Genes: peg.3929 and peg.3930
- TRANS-RXN-203.ce (rxn05318): H(+) (translocated) [extracellular region] + adenosine [extracellular region] <=> H(+) (translocated) [cytoplasm] + adenosine [cytoplasm]. Genes: peg.2752 or peg.1732
- TRANS-RXNBWI-115572.ce.maizeexp.HYPOXANTHINE_HYPOXANTHINE (rxn05201): H(+) (translocated) [extracellular region] + hypoxanthine [extracellular region] <=> H(+) (translocated) [cytoplasm] + hypoxanthine [cytoplasm]. Genes: peg.649 or peg.250 or peg.700
- (rxn10184): D-sorbitol 6-phosphate [cytoplasm] + pyruvate [cytoplasm] <=> D-sorbitol [extracellular region] + phosphoenolpyruvate [cytoplasm]. Genes: peg.3929 and peg.3930
- D-gluconate transport via proton symport, reversible (rxn05571): H(+) (translocated) [extracellular region] + D-gluconate [extracellular region] <=> H(+) (translocated) [cytoplasm] + D-gluconate [cytoplasm]. Genes: peg.156
- D-glucose transport in via proton symport (rxn05573): H(+) (translocated) [extracellular region] + D-glucose [extracellular region] <=> H(+) (translocated) [cytoplasm] + D-glucose [cytoplasm]. Genes: peg.3001
- Na+/glutamate symport (rxn05298): Na(+) [extracellular region] + L-glutamate [extracellular region] <=> Na(+) [cytoplasm] + L-glutamate [cytoplasm]. Genes: peg.1293 or peg.1334 or peg.1651
- ATP phosphohydrolase (glycerol-3-phosphate-importing) (rxn05158): ATP [cytoplasm] + sn-glycerol 3-phosphate [extracellular region] + H2O [cytoplasm] => ADP [cytoplasm] + sn-glycerol 3-phosphate [cytoplasm] + H(+) [cytoplasm] + phosphate [cytoplasm]. Genes: peg.528 and peg.529 and peg.530 and peg.531
- nonpolar-amino-acid-transporting ATPase (rxn05179): L-isoleucine [extracellular region] + ATP [cytoplasm] + H2O [cytoplasm] => ADP [cytoplasm] + L-isoleucine [cytoplasm] + H(+) [cytoplasm] + phosphate [cytoplasm]. Genes: peg.1768 and peg.1770 and peg.1771 and peg.1772 and peg.1773
- TRANS-RXNBWI-115637.ce.maizeexp.LYS_LYS (rxn09674): H(+) (translocated) [extracellular region] + L-lysine [extracellular region] => H(+) (translocated) [cytoplasm] + L-lysine [cytoplasm]. Genes: peg.2834
- L-lysine transport out via proton antiport reversible (rxn05305): H(+) (translocated) [extracellular region] + L-lysine [cytoplasm] <=> H(+) (translocated) [cytoplasm] + L-lysine [extracellular region]. Genes: peg.1506 and peg.2251
- Uracil permease (rxn05197): H(+) (translocated) [extracellular region] + Uracil [extracellular region] <=> H(+) (translocated) [cytoplasm] + Uracil [cytoplasm]. Genes: peg.3698
- Gly-Leu ABC transporters (rxn12849): glycyl-L-leucine [extracellular region] + ATP [cytoplasm] + H2O [cytoplasm] => ADP [cytoplasm] + glycyl-L-leucine [cytoplasm] + H(+) [cytoplasm] + phosphate [cytoplasm]. Genes: (peg.1095 and peg.1096 and peg.1097 and peg.1098 and peg.1099) or (peg.176 and peg.177) or peg.180 or peg.1871 or (peg.218 and peg.219) or (peg.4371 and peg.4372) or (peg.5350 and peg.614 and peg.616) or (peg.5360 and peg.5361 and peg.5362) or peg.845 or peg.848
- L-methionine S-oxide transport via ABC system (rxn05613): L-methionine S-oxide [extracellular region] + ATP [cytoplasm] + H2O [cytoplasm] => ADP [cytoplasm] + L-methionine S-oxide [cytoplasm] + H(+) [cytoplasm] + phosphate [cytoplasm]. Genes: (peg.165 and peg.166 and peg.167) or (peg.289 and peg.290 and peg.291) or (peg.4828 and peg.4829 and peg.4830 and peg.4831)
- sucrose transport via PEP:Pyr PTS (rxn05655): sucrose [extracellular region] + phosphoenolpyruvate [cytoplasm] <=> sucrose 6(F)-phosphate [cytoplasm] + pyruvate [cytoplasm]. Genes: peg.3929 and peg.3930 and peg.706
- ferrichrome transport via ABC system (rxn05188): ATP [cytoplasm] + ferrichrome [extracellular region] + H2O [cytoplasm] => ADP [cytoplasm] + ferrichrome [cytoplasm] + H(+) [cytoplasm] + phosphate [cytoplasm]. Genes: peg.4400 and peg.5208
- TRANS-RXNAVI-26732.ce.brachyexp.CPD-3609_CPD-3609 (rxn05170): D-maltose [extracellular region] + ATP [cytoplasm] + H2O [cytoplasm] => ADP [cytoplasm] + D-maltose [cytoplasm] + H(+) [cytoplasm] + phosphate [cytoplasm]. Genes: peg.3895 or (peg.3890 and peg.3891 and peg.3892)
- Transport of cytidine, extracellular (rxn05198): H(+) (translocated) [extracellular region] + cytidine [extracellular region] <=> H(+) (translocated) [cytoplasm] + cytidine [cytoplasm]. Genes: peg.2752 or peg.1732
- nonpolar-amino-acid-transporting ATPase (rxn05161): L-leucine [extracellular region] + ATP [cytoplasm] + H2O [cytoplasm] => ADP [cytoplasm] + L-leucine [cytoplasm] + H(+) [cytoplasm] + phosphate [cytoplasm]. Genes: peg.1768 and peg.1770 and peg.1771 and peg.1772 and peg.1773
- TRANS-RXNBWI-115637.ce.maizeexp.LEU_LEU (rxn05243): H(+) (translocated) [extracellular region] + L-leucine [extracellular region] <=> H(+) (translocated) [cytoplasm] + L-leucine [cytoplasm]. Genes: peg.1343 or peg.748 or peg.1891 or peg.2891 or peg.4423 or (peg.5462 and peg.5463) or peg.645
- Fe(III)dicitrate-ABC transport (rxn05189): Fe(III)dicitrate [extracellular region] + ATP [cytoplasm] + H2O [cytoplasm] => ADP [cytoplasm] + Fe(III)dicitrate [cytoplasm] + H(+) [cytoplasm] + phosphate [cytoplasm]. Genes: peg.3544 or (peg.575 and peg.576)
- cytochrome oxidase bd (menaquinol-8: 2 protons) (rxn10806): 4 H(+) (translocated) [cytoplasm] + 2 menaquinol-8 [cytoplasm] + O2 [cytoplasm] => 4 H(+) (translocated) [extracellular region] + 2 menaquinone-8 [cytoplasm] + 2 H2O [cytoplasm]. Genes: peg.4389 or peg.5056 or (peg.1780 and peg.1781) or (peg.4669 and peg.4670)
- oligopeptide-transporting ATPase (rxn05533): L-alanyl-L-aspartate [extracellular region] + ATP [cytoplasm] + H2O [cytoplasm] => ADP [cytoplasm] + L-alanyl-L-aspartate [cytoplasm] + H(+) [cytoplasm] + phosphate [cytoplasm]. Genes: (peg.1095 and peg.1096 and peg.1097 and peg.1098 and peg.1099) or (peg.176 and peg.177) or peg.180 or peg.1871 or (peg.218 and peg.219) or (peg.4371 and peg.4372) or (peg.5350 and peg.614 and peg.616) or (peg.5360 and peg.5361 and peg.5362) or peg.845 or peg.848
- oligopeptide-transporting ATPase (rxn05535): ATP [cytoplasm] + glycyl-L-methionine [extracellular region] + H2O [cytoplasm] => ADP [cytoplasm] + glycyl-L-methionine [cytoplasm] + H(+) [cytoplasm] + phosphate [cytoplasm]. Genes: (peg.1095 and peg.1096 and peg.1097 and peg.1098 and peg.1099) or (peg.176 and peg.177) or peg.180 or peg.1871 or (peg.218 and peg.219) or (peg.4371 and peg.4372) or (peg.5350 and peg.614 and peg.616) or (peg.5360 and peg.5361 and peg.5362) or peg.845 or peg.848
- oligopeptide-transporting ATPase (rxn05540): ATP [cytoplasm] + L-alanyl-L-glutamine [extracellular region] + H2O [cytoplasm] => ADP [cytoplasm] + L-alanyl-L-glutamine [cytoplasm] + H(+) [cytoplasm] + phosphate [cytoplasm]. Genes: (peg.1095 and peg.1096 and peg.1097 and peg.1098 and peg.1099) or (peg.176 and peg.177) or peg.180 or peg.1871 or (peg.218 and peg.219) or (peg.4371 and peg.4372) or (peg.5350 and peg.614 and peg.616) or (peg.5360 and peg.5361 and peg.5362) or peg.845 or peg.848
- oligopeptide-transporting ATPase (rxn05542): L-alanylglycine [extracellular region] + ATP [cytoplasm] + H2O [cytoplasm] => ADP [cytoplasm] + L-alanylglycine [cytoplasm] + H(+) [cytoplasm] + phosphate [cytoplasm]. Genes: (peg.1095 and peg.1096 and peg.1097 and peg.1098 and peg.1099) or (peg.176 and peg.177) or peg.180 or peg.1871 or (peg.218 and peg.219) or (peg.4371 and peg.4372) or (peg.5350 and peg.614 and peg.616) or (peg.5360 and peg.5361 and peg.5362) or peg.845 or peg.848
- oligopeptide-transporting ATPase (rxn05547): ATP [cytoplasm] + glycyl-L-glutamine [extracellular region] + H2O [cytoplasm] => ADP [cytoplasm] + glycyl-L-glutamine [cytoplasm] + H(+) [cytoplasm] + phosphate [cytoplasm]. Genes: (peg.1095 and peg.1096 and peg.1097 and peg.1098 and peg.1099) or (peg.176 and peg.177) or peg.180 or peg.1871 or (peg.218 and peg.219) or (peg.4371 and peg.4372) or (peg.5350 and peg.614 and peg.616) or (peg.5360 and peg.5361 and peg.5362) or peg.845 or peg.848
- (rxn10121): 2 H(+) (translocated) [extracellular region] + nitrite [cytoplasm] + menaquinone-8 [cytoplasm] + H2O [cytoplasm] <=> 2 H(+) (translocated) [cytoplasm] + menaquinol-8 [cytoplasm] + nitrate [cytoplasm]. Genes: (peg.1951 and peg.1952 and peg.1953 and peg.1954) or peg.1972
- Proline-specific permease (rxn05564): H(+) (translocated) [extracellular region] + 4-aminobutanoate [extracellular region] <=> H(+) (translocated) [cytoplasm] + 4-aminobutanoate [cytoplasm]. Genes: peg.3531
- acetoacetate transport via proton symport (rxn05484): H(+) (translocated) [extracellular region] + acetoacetate [extracellular region] <=> H(+) (translocated) [cytoplasm] + acetoacetate [cytoplasm]. Genes: peg.3070
- Transport of a-ketoglutarate, extracellular (rxn05493): H(+) (translocated) [extracellular region] + 2-oxoglutarate [extracellular region] <=> H(+) (translocated) [cytoplasm] + 2-oxoglutarate [cytoplasm]. Genes: peg.2310
- Alanine-Sodium symporter (rxn05215): L-alanine [extracellular region] + Na(+) [extracellular region] <=> L-alanine [cytoplasm] + Na(+) [cytoplasm]. Genes: peg.2191 or peg.2604 or peg.4896 or (peg.4905 and peg.4906) or peg.597
- arginine/ornithine antiporter (rxn10131): L-arginine [extracellular region] + L-ornithine [cytoplasm] <=> L-arginine [cytoplasm] + L-ornithine [extracellular region]. Genes: peg.2095
- TRANS-RXNBWI-115637.ce.maizeexp.ARG_ARG (rxn05303): H(+) (translocated) [extracellular region] + L-arginine [extracellular region] => H(+) (translocated) [cytoplasm] + L-arginine [cytoplasm]. Genes: peg.457 or peg.2758
- Butyrate transport via proton symport, reversible (rxn05683): H(+) (translocated) [extracellular region] + butanoate [extracellular region] <=> H(+) (translocated) [cytoplasm] + butanoate [cytoplasm]. Genes: peg.3070
- calcium transport in/out via proton antiporter (rxn05514): H(+) (translocated) [extracellular region] + Ca(2+) [cytoplasm] <=> H(+) (translocated) [cytoplasm] + Ca(2+) [extracellular region]. Genes: peg.390
- Cadmium-translocating P-type ATPase (rxn05516): ATP [cytoplasm] + Cd(2+) [cytoplasm] + H2O [cytoplasm] => ADP [cytoplasm] + H(+) [cytoplasm] + Cd(2+) [extracellular region] + phosphate [cytoplasm]. Genes: peg.382
- cadminum transport out via antiport (rxn05517): H(+) (translocated) [extracellular region] + Cd(2+) [cytoplasm] + K(+) [extracellular region] <=> H(+) (translocated) [cytoplasm] + Cd(2+) [extracellular region] + K(+) [cytoplasm]. Genes: peg.1614
- cellobiose transport via PEP:Pyr PTS (rxn05518): 6-phospho-beta-D-glucosyl-(1->4)-beta-D-glucose [cytoplasm] + pyruvate [cytoplasm] <=> 2 H(+) [cytoplasm] + D-cellobiose [extracellular region] + phosphoenolpyruvate [cytoplasm]. Genes: (peg.5038 and peg.5039 and peg.5040) or (peg.5043 and peg.5044 and peg.5045) or (peg.738 and peg.739 and peg.740)
- oligopeptide-transporting ATPase (rxn05539): L-cysteinylglycine [extracellular region] + ATP [cytoplasm] + H2O [cytoplasm] => ADP [cytoplasm] + L-cysteinylglycine [cytoplasm] + H(+) [cytoplasm] + phosphate [cytoplasm]. Genes: (peg.1095 and peg.1096 and peg.1097 and peg.1098 and peg.1099) or (peg.176 and peg.177) or peg.180 or peg.1871 or (peg.218 and peg.219) or (peg.4371 and peg.4372) or (peg.5350 and peg.614 and peg.616) or (peg.5360 and peg.5361 and peg.5362) or peg.845 or peg.848
- TRANS-RXN-139.ce (rxn10473): chloride [extracellular region] <=> chloride [cytoplasm]. Genes: peg.5233
- CO2 transporter via diffusion (rxn05467): CO2 [extracellular region] <=> CO2 [cytoplasm]
- TRANS-RXNBWI-115534.ce.maizeexp.CO+2_CO+2 (rxn10474): Co(2+) [extracellular region] => Co(2+) [cytoplasm]. Genes: peg.3967
- Copper-transporting ATPase (rxn05528): ATP [cytoplasm] + Cu(2+) [cytoplasm] + H2O [cytoplasm] => ADP [cytoplasm] + H(+) [cytoplasm] + Cu(2+) [extracellular region] + phosphate [cytoplasm]. Genes: peg.382 or peg.3537
- Copper transport via ABC system (rxn10481): ATP [cytoplasm] + Cu(2+) [extracellular region] + H2O [cytoplasm] => ADP [cytoplasm] + H(+) [cytoplasm] + Cu(2+) [cytoplasm] + phosphate [cytoplasm]. Genes: peg.382 or peg.3537
- cytochrome oxidase bo3 (ubiquinol-8: 2.5 protons) (rxn10113): 5 H(+) (translocated) [cytoplasm] + 2 ubiquinol-8 [cytoplasm] + O2 [cytoplasm] => 5 H(+) (translocated) [extracellular region] + 2 ubiquinone-8 [cytoplasm] + 2 H2O [cytoplasm]. Genes: (peg.1780 and peg.1781 and peg.1782 and peg.1783) or peg.4389 or peg.5056
- Transport of deoxyadenosine, extracellular (rxn05317): H(+) (translocated) [extracellular region] + 2'-deoxyadenosine [extracellular region] <=> H(+) (translocated) [cytoplasm] + 2'-deoxyadenosine [cytoplasm]. Genes: peg.2752 or peg.1732
- Transport of deoxycytidine, extracellular (rxn05205): H(+) (translocated) [extracellular region] + 2'-deoxycytidine [extracellular region] <=> H(+) (translocated) [cytoplasm] + 2'-deoxycytidine [cytoplasm]. Genes: peg.2752 or peg.1732
- Transport of deoxyguanosine, extracellular (rxn09688): H(+) (translocated) [extracellular region] + 2'-deoxyguanosine [extracellular region] <=> H(+) (translocated) [cytoplasm] + 2'-deoxyguanosine [cytoplasm]. Genes: peg.2752 or peg.1732
- Transport of deoxyinosine, extracellular (rxn09687): H(+) (translocated) [extracellular region] + 2'-deoxyinosine [extracellular region] <=> H(+) (translocated) [cytoplasm] + 2'-deoxyinosine [cytoplasm]. Genes: peg.2752 or peg.1732
- Dipeptide transport via ABC system (gly-glu) (rxn05534): ATP [cytoplasm] + Gly glu L [extracellular region] + H2O [cytoplasm] => ADP [cytoplasm] + H(+) [cytoplasm] + Gly glu L [cytoplasm] + phosphate [cytoplasm]. Genes: (peg.1095 and peg.1096 and peg.1097 and peg.1098 and peg.1099) or (peg.176 and peg.177) or peg.180 or peg.1871 or (peg.218 and peg.219) or (peg.4371 and peg.4372) or (peg.5350 and peg.614 and peg.616) or (peg.5360 and peg.5361 and peg.5362) or peg.845 or peg.848
- Dipeptide transport via ABC system (met-ala) (rxn05536): ATP [cytoplasm] + Met L ala L [extracellular region] + H2O [cytoplasm] => ADP [cytoplasm] + H(+) [cytoplasm] + Met L ala L [cytoplasm] + phosphate [cytoplasm]. Genes: (peg.1095 and peg.1096 and peg.1097 and peg.1098 and peg.1099) or (peg.176 and peg.177) or peg.180 or peg.1871 or (peg.218 and peg.219) or (peg.4371 and peg.4372) or (peg.5350 and peg.614 and peg.616) or (peg.5360 and peg.5361 and peg.5362) or peg.845 or peg.848
- Dipeptide transport via ABC system (gly-pro-L) (rxn05538): ATP [cytoplasm] + Gly pro L [extracellular region] + H2O [cytoplasm] => ADP [cytoplasm] + H(+) [cytoplasm] + Gly pro L [cytoplasm] + phosphate [cytoplasm]. Genes: (peg.1095 and peg.1096 and peg.1097 and peg.1098 and peg.1099) or (peg.176 and peg.177) or peg.180 or peg.1871 or (peg.218 and peg.219) or (peg.4371 and peg.4372) or (peg.5350 and peg.614 and peg.616) or (peg.5360 and peg.5361 and peg.5362) or peg.845 or peg.848
- Dipeptide transport via ABC system (ala-glu) (rxn05541): ATP [cytoplasm] + Ala L glu L [extracellular region] + H2O [cytoplasm] => ADP [cytoplasm] + H(+) [cytoplasm] + Ala L glu L [cytoplasm] + phosphate [cytoplasm]. Genes: (peg.1095 and peg.1096 and peg.1097 and peg.1098 and peg.1099) or (peg.176 and peg.177) or peg.180 or peg.1871 or (peg.218 and peg.219) or (peg.4371 and peg.4372) or (peg.5350 and peg.614 and peg.616) or (peg.5360 and peg.5361 and peg.5362) or peg.845 or peg.848
- Dipeptide transport via ABC system (ala-thr) (rxn05545): ATP [cytoplasm] + Ala L Thr L [extracellular region] + H2O [cytoplasm] => ADP [cytoplasm] + H(+) [cytoplasm] + Ala L Thr L [cytoplasm] + phosphate [cytoplasm]. Genes: (peg.1095 and peg.1096 and peg.1097 and peg.1098 and peg.1099) or (peg.176 and peg.177) or peg.180 or peg.1871 or (peg.218 and peg.219) or (peg.4371 and peg.4372) or (peg.5350 and peg.614 and peg.616) or (peg.5360 and peg.5361 and peg.5362) or peg.845 or peg.848
- Dipeptide transport via ABC system (gly-asn) (rxn05546): ATP [cytoplasm] + Gly asn L [extracellular region] + H2O [cytoplasm] => ADP [cytoplasm] + H(+) [cytoplasm] + Gly asn L [cytoplasm] + phosphate [cytoplasm]. Genes: (peg.1095 and peg.1096 and peg.1097 and peg.1098 and peg.1099) or (peg.176 and peg.177) or peg.180 or peg.1871 or (peg.218 and peg.219) or (peg.4371 and peg.4372) or (peg.5350 and peg.614 and peg.616) or (peg.5360 and peg.5361 and peg.5362) or peg.845 or peg.848
- Transport of deoxyuridine, extracellular (rxn09685): H(+) (translocated) [extracellular region] + 2'-deoxyuridine [extracellular region] <=> H(+) (translocated) [cytoplasm] + 2'-deoxyuridine [cytoplasm]. Genes: peg.2752 or peg.1732
- ethanesulfonate transport via ABC system (rxn05552): ATP [cytoplasm] + ethane-1-sulfonate [extracellular region] + H2O [cytoplasm] => ADP [cytoplasm] + H(+) [cytoplasm] + ethane-1-sulfonate [cytoplasm] + phosphate [cytoplasm]. Genes: peg.2684 and peg.2685 and peg.2686
- TRANS-RXNBWI-115401.ce.maizeexp.OH_OH (rxn05319): H2O [cytoplasm] => H2O [extracellular region]
- iron (II) transport via ABC system (rxn05555): ATP [cytoplasm] + Fe(2+) [extracellular region] + H2O [cytoplasm] => ADP [cytoplasm] + Fe(2+) [cytoplasm] + H(+) [cytoplasm] + phosphate [cytoplasm]. Genes: peg.4683 or peg.5355
- ATP phosphohydrolase (ferric-ion-transporting) (rxn05195): ATP [cytoplasm] + Fe(3+) [extracellular region] + H2O [cytoplasm] => ADP [cytoplasm] + Fe(3+) [cytoplasm] + H(+) [cytoplasm] + phosphate [cytoplasm]
- iron (III) dicitrate transport via ABC system (rxn05557): 2 citrate [extracellular region] + ATP [cytoplasm] + Fe(3+) [extracellular region] + H2O [cytoplasm] => 2 citrate [cytoplasm] + ADP [cytoplasm] + Fe(3+) [cytoplasm] + H(+) [cytoplasm] + phosphate [cytoplasm]. Genes: (peg.3542 and peg.3544) or (peg.575 and peg.576)
- formate transport in via proton symport (rxn05559): H(+) (translocated) [extracellular region] + formate [extracellular region] <=> H(+) (translocated) [cytoplasm] + formate [cytoplasm]. Genes: peg.3321 or peg.3535
- Transport of dicarboxylates, extracellular (rxn05561): H(+) (translocated) [extracellular region] + fumarate [extracellular region] <=> H(+) (translocated) [cytoplasm] + fumarate [cytoplasm]. Genes: peg.5578

Group: transport reactions (part 2 of 2)
